Glycerophospholipid metabolism in Paenibacillus pini JCM 16418
Subsystem of EMBL GEMs Paenibacillus pini JCM 16418, a genome-scale metabolic model of Paenibacillus pini JCM 16418. It holds 86 reactions and 11 genes.
The model file names no subsystems; reactions are grouped by the subsystem or pathway that their identifiers have in BiGG, VMH, KEGG or MetaCyc, so a group may be only a fragment of its pathway.

- Dodecanoyl-ACP (n-C12:0ACP) + H+ + Phosphate → Acyl carrier protein + Dodecanoly-phosphate (n-C12:0) in the cytosol. Acyl-(acyl carrier protein):phosphate acyltransferase (C12:0), encoded by WP_036645946.1.
- Dodecanoly-phosphate (n-C12:0) + Glycerol 3-phosphate → 1-dodecanoyl-sn-glycerol 3-phosphate + H+ + Phosphate in the cytosol. Acyl-phosphate:glycerol-3-phosphate acyltransferase (C12:0), encoded by WP_036650055.1.
- 1-dodecanoyl-sn-glycerol 3-phosphate + Dodecanoyl-ACP (n-C12:0ACP) → Acyl carrier protein + 1,2-didodecanoyl-sn-glycerol 3-phosphate in the cytosol. 1-tetradecanoyl-sn-glycerol 3-phosphate O-acyltransferase (n-C12:0) (EC 2.3.1.51), no gene assigned.
- CTP + H+ + 1,2-didodecanoyl-sn-glycerol 3-phosphate → CDP-1,2-didodecanoylglycerol + Diphosphate in the cytosol. CDP-diacylglycerol synthetase (n-C12:0) (EC 2.7.7.41), encoded by WP_036651546.1.
- CDP-1,2-didodecanoylglycerol + L-Serine → CMP + H+ + Phosphatidylserine (didodecanoyl, n-C12:0) in the cytosol. Phosphatidylserine syntase (n-C12:0) (EC 2.7.8.8), encoded by WP_036652455.1.
- H+ + Phosphatidylserine (didodecanoyl, n-C12:0) → CO2 + Phosphatidylethanolamine (didodecanoyl, n-C12:0) in the cytosol. Phosphatidylserine decarboxylase (n-C12:0) (EC 4.1.1.65), no gene assigned.
- H2O + 1,2-didodecanoyl-sn-glycerol 3-phosphate → 1,2-Diacyl-sn-glycerol (didodecanoyl, n-C12:0) + Phosphate in the cytosol. Phosphatidate phosphatase (n-C12:0), no gene assigned.
- 1,2-Diacyl-sn-glycerol (didodecanoyl, n-C12:0) + ATP → ADP + H+ + 1,2-didodecanoyl-sn-glycerol 3-phosphate in the cytosol. Diacylglycerol kinase (n-C12:0), encoded by WP_036646630.1 or WP_036650651.1.
- H+ + Myristoyl-ACP (n-C14:0ACP) + Phosphate → Acyl carrier protein + Tetradecanoyl-phosphate (n-C14:0) in the cytosol. Acyl-(acyl carrier protein):phosphate acyltransferase (C14:0), encoded by WP_036645946.1.
- Glycerol 3-phosphate + Tetradecanoyl-phosphate (n-C14:0) → 1-tetradecanoyl-sn-glycerol 3-phosphate + H+ + Phosphate in the cytosol. Acyl-phosphate:glycerol-3-phosphate acyltransferase (C14:0), encoded by WP_036650055.1.
- 1-tetradecanoyl-sn-glycerol 3-phosphate + Myristoyl-ACP (n-C14:0ACP) → Acyl carrier protein + 1,2-ditetradecanoyl-sn-glycerol 3-phosphate in the cytosol. 1-tetradecanoyl-sn-glycerol 3-phosphate O-acyltransferase (n-C14:0) (EC 2.3.1.51), no gene assigned.
- CTP + H+ + 1,2-ditetradecanoyl-sn-glycerol 3-phosphate → CDP-1,2-ditetradecanoylglycerol + Diphosphate in the cytosol. CDP-diacylglycerol synthetase (n-C14:0) (EC 2.7.7.41), encoded by WP_036651546.1.
- CDP-1,2-ditetradecanoylglycerol + L-Serine → CMP + H+ + Phosphatidylserine (ditetradecanoyl, n-C14:0) in the cytosol. Phosphatidylserine syntase (n-C14:0), encoded by WP_036652455.1.
- H+ + Phosphatidylserine (ditetradecanoyl, n-C14:0) → CO2 + Phosphatidylethanolamine (ditetradecanoyl, n-C14:0) in the cytosol. Phosphatidylserine decarboxylase (n-C14:0), no gene assigned.
- H2O + 1,2-ditetradecanoyl-sn-glycerol 3-phosphate → 1,2-Diacyl-sn-glycerol (ditetradecanoyl, n-C14:0) + Phosphate in the cytosol. Phosphatidate phosphatase (n-C14:0), no gene assigned.
- 1,2-Diacyl-sn-glycerol (ditetradecanoyl, n-C14:0) + ATP → ADP + H+ + 1,2-ditetradecanoyl-sn-glycerol 3-phosphate in the cytosol. Diacylglycerol kinase (n-C14:0), encoded by WP_036646630.1 or WP_036650651.1.
- H+ + Phosphate + Cis-tetradec-7-enoyl-[acyl-carrier protein] (n-C14:1) → Acyl carrier protein + Tetradecanoyl-phosphate (n-C14:1) in the cytosol. Acyl-(acyl carrier protein):phosphate acyltransferase (C14:1), encoded by WP_036645946.1.
- H2O + Tetradecanoyl-phosphate (n-C14:1) → 2 H+ + Phosphate + Tetradecenoate (n-C14:1) in the cytosol. Acylphosphatase (C14:1), no gene assigned.
- 2-Acyl-sn-glycero-3-phosphoethanolamine (n-C14:1) + ATP + Tetradecenoate (n-C14:1) → AMP + Phosphatidylethanolamine (ditetradec-7-enoyl, n-C14:1) + Diphosphate in the cytosol. 2-acyl-glycerophospho-ethanolamine acyltransferase (n-C14:1), encoded by WP_052020451.1.
- H+ + Palmitoyl-ACP (n-C16:0ACP) + Phosphate → Acyl carrier protein + Hexadecanoyl-phosphate (n-C16:0) in the cytosol. Acyl-(acyl carrier protein):phosphate acyltransferase (C16:0), encoded by WP_036645946.1.
- Glycerol 3-phosphate + Hexadecanoyl-phosphate (n-C16:0) → 1-hexadecanoyl-sn-glycerol 3-phosphate + H+ + Phosphate in the cytosol. Acyl-phosphate:glycerol-3-phosphate acyltransferase (C16:0), encoded by WP_036650055.1.
- 1-hexadecanoyl-sn-glycerol 3-phosphate + Palmitoyl-ACP (n-C16:0ACP) → Acyl carrier protein + 1,2-dihexadecanoyl-sn-glycerol 3-phosphate in the cytosol. 1-hexadecanoyl-sn-glycerol 3-phosphate O-acyltransferase (n-C16:0) (EC 2.3.1.51), encoded by WP_036650047.1.
- CTP + H+ + 1,2-dihexadecanoyl-sn-glycerol 3-phosphate → CDP-1,2-dihexadecanoylglycerol + Diphosphate in the cytosol. CDP-diacylglycerol synthetase (n-C16:0) (EC 2.7.7.41), encoded by WP_036651546.1.
- CDP-1,2-dihexadecanoylglycerol + Myo-Inositol → CMP + H+ + Phosphatidyl 1D myo inositol in the cytosol. CDPPT160, no gene assigned.
- CDP-1,2-dihexadecanoylglycerol + L-Serine → CMP + H+ + Phosphatidylserine (dihexadecanoyl, n-C16:0) in the cytosol. Phosphatidylserine syntase (n-C16:0) (EC 2.7.8.8), encoded by WP_036652455.1.
- H+ + Phosphatidylserine (dihexadecanoyl, n-C16:0) → CO2 + Phosphatidylethanolamine (dihexadecanoyl, n-C16:0) in the cytosol. Phosphatidylserine decarboxylase (n-C16:0) (EC 4.1.1.65), no gene assigned.
- H+ + Cis-hexadec-9-enoyl-[acyl-carrier protein] (n-C16:1) + Phosphate → Acyl carrier protein + Hexadecanoyl-phosphate (n-C16:1) in the cytosol. Acyl-(acyl carrier protein):phosphate acyltransferase (C16:1), encoded by WP_036645946.1.
- Glycerol 3-phosphate + Hexadecanoyl-phosphate (n-C16:1) → 1-hexadec-9-enoyl-sn-glycerol 3-phosphate + H+ + Phosphate in the cytosol. Acyl-phosphate:glycerol-3-phosphate acyltransferase (C16:1), encoded by WP_036650055.1.
- 1-hexadec-9-enoyl-sn-glycerol 3-phosphate + Cis-hexadec-9-enoyl-[acyl-carrier protein] (n-C16:1) → Acyl carrier protein + 1,2-dihexadec-9-enoyl-sn-glycerol 3-phosphate in the cytosol. 1-hexadec-7-enoyl-sn-glycerol 3-phosphate O-acyltransferase (n-C16:1) (EC 2.3.1.51), encoded by WP_036650047.1.
- CTP + H+ + 1,2-dihexadec-9-enoyl-sn-glycerol 3-phosphate → CDP-1,2-dihexadec-9-enoylglycerol + Diphosphate in the cytosol. CDP-diacylglycerol synthetase (n-C16:1) (EC 2.7.7.41), encoded by WP_036651546.1.
- CDP-1,2-dihexadec-9-enoylglycerol + L-Serine → CMP + H+ + Phosphatidylserine (dihexadec-9-enoyl, n-C16:1) in the cytosol. Phosphatidylserine syntase (n-C16:1) (EC 2.7.8.8), encoded by WP_036652455.1.
- H+ + Phosphatidylserine (dihexadec-9-enoyl, n-C16:1) → CO2 + Phosphatidylethanolamine (dihexadec-9enoyl, n-C16:1) in the cytosol. Phosphatidylserine decarboxylase (n-C16:1) (EC 4.1.1.65), no gene assigned.
- H2O + 1,2-dihexadec-9-enoyl-sn-glycerol 3-phosphate → 1,2-Diacyl-sn-glycerol (dihexadec-9-enoyl, n-C16:1) + Phosphate in the cytosol. Phosphatidate phosphatase (n-C16:1), no gene assigned.
- 1,2-Diacyl-sn-glycerol (dihexadec-9-enoyl, n-C16:1) + ATP → ADP + H+ + 1,2-dihexadec-9-enoyl-sn-glycerol 3-phosphate in the cytosol. Diacylglycerol kinase (n-C16:1), encoded by WP_036646630.1 or WP_036650651.1.
- H+ + Octadecanoyl-ACP (n-C18:0ACP) + Phosphate → Acyl carrier protein + Octadecanoyl-phosphate (n-C18:0) in the cytosol. Acyl-(acyl carrier protein):phosphate acyltransferase (C18:0), encoded by WP_036645946.1.
- Glycerol 3-phosphate + Octadecanoyl-phosphate (n-C18:0) → 1-octadecanoyl-sn-glycerol 3-phosphate + H+ + Phosphate in the cytosol. Acyl-phosphate:glycerol-3-phosphate acyltransferase (C18:0), encoded by WP_036650055.1.
- 1-octadecanoyl-sn-glycerol 3-phosphate + Octadecanoyl-ACP (n-C18:0ACP) → Acyl carrier protein + 1,2-dioctadecanoyl-sn-glycerol 3-phosphate in the cytosol. 1-octadecanoyl-sn-glycerol 3-phosphate O-acyltransferase (n-C18:0) (EC 2.3.1.51), encoded by WP_036650047.1.
- CTP + H+ + 1,2-dioctadecanoyl-sn-glycerol 3-phosphate → CDP-1,2-dioctadecanoylglycerol + Diphosphate in the cytosol. CDP-diacylglycerol synthetase (n-C18:0) (EC 2.7.7.41), encoded by WP_036651546.1.
- CDP-1,2-dioctadecanoylglycerol + L-Serine → CMP + H+ + Phosphatidylserine (dioctadecanoyl, n-C18:0) in the cytosol. Phosphatidylserine syntase (n-C18:0) (EC 2.7.8.8), encoded by WP_036652455.1.
- H+ + Phosphatidylserine (dioctadecanoyl, n-C18:0) → CO2 + Phosphatidylethanolamine (dioctadecanoyl, n-C18:0) in the cytosol. Phosphatidylserine decarboxylase (n-C18:0) (EC 4.1.1.65), no gene assigned.
- H+ + Cis-octadec-11-enoyl-[acyl-carrier protein] (n-C18:1) + Phosphate → Acyl carrier protein + Octadecanoyl-phosphate (n-C18:1) in the cytosol. Acyl-(acyl carrier protein):phosphate acyltransferase (C18:1), encoded by WP_036645946.1.
- Glycerol 3-phosphate + Octadecanoyl-phosphate (n-C18:1) → 1-octadec-11-enoyl-sn-glycerol 3-phosphate + H+ + Phosphate in the cytosol. Acyl-phosphate:glycerol-3-phosphate acyltransferase (C18:1), encoded by WP_036650055.1.
- 1-octadec-11-enoyl-sn-glycerol 3-phosphate + Cis-octadec-11-enoyl-[acyl-carrier protein] (n-C18:1) → Acyl carrier protein + 1,2-dioctadec-11-enoyl-sn-glycerol 3-phosphate in the cytosol. 1-octadec-7-enoyl-sn-glycerol 3-phosphate O-acyltransferase (n-C18:1) (EC 2.3.1.51), encoded by WP_036650047.1.
- CTP + H+ + 1,2-dioctadec-11-enoyl-sn-glycerol 3-phosphate → CDP-1,2-dioctadec-11-enoylglycerol + Diphosphate in the cytosol. CDP-diacylglycerol synthetase (n-C18:1) (EC 2.7.7.41), encoded by WP_036651546.1.
- CDP-1,2-dioctadec-11-enoylglycerol + Glycerol 3-phosphate → CMP + H+ + Phosphatidylglycerophosphate (dioctadec-11-enoyl, n-C18:1) in the cytosol. Phosphatidylglycerol synthase (n-C18:1) (EC 2.7.8.5), no gene assigned.
- H2O + 1,2-dioctadec-11-enoyl-sn-glycerol 3-phosphate → 1,2-Diacyl-sn-glycerol (dioctadec-11-enoyl, n-C18:1) + Phosphate in the cytosol. Phosphatidate phosphatase (n-C18:1), no gene assigned.
- 1,2-Diacyl-sn-glycerol (dioctadec-11-enoyl, n-C18:1) + ATP → ADP + H+ + 1,2-dioctadec-11-enoyl-sn-glycerol 3-phosphate in the cytosol. Diacylglycerol kinase (n-C18:1), encoded by WP_036646630.1 or WP_036650651.1.
- 1,2-Diacyl-sn-glycerol (dihexadecanoyl, n-C16:0) + ATP → ADP + H+ + 1,2-dihexadecanoyl-sn-glycerol 3-phosphate in the cytosol. Diacylglycerol kinase (n-C16:0) (EC 2.7.1.107), encoded by WP_036646630.1 or WP_036650651.1.
- 1,2-Diacyl-sn-glycerol (dioctadecanoyl, n-C18:0) + ATP → ADP + H+ + 1,2-dioctadecanoyl-sn-glycerol 3-phosphate in the cytosol. Diacylglycerol kinase (n-C18:0), encoded by WP_036646630.1 or WP_036650651.1.
- 2-dodecanoyl-sn-glycerol 3-phosphate + H2O → Dodecanoate (n-C12:0) + Glycerol 3-phosphate + 2 H+ in the cytosol. Lysophospholipase L2 (2-acylglycerophosphotidate, n-C12:0) (EC 3.1.1.5), no gene assigned.
- Dodecanoyl-ACP (n-C12:0ACP) + Glycerol 3-phosphate → 1-dodecanoyl-sn-glycerol 3-phosphate + Acyl carrier protein in the cytosol. Glycerol-3-phosphate acyltransferase (C12:0) (EC 2.3.1.15), encoded by WP_036645946.1.
- Glycerol 3-phosphate + Myristoyl-ACP (n-C14:0ACP) → 1-tetradecanoyl-sn-glycerol 3-phosphate + Acyl carrier protein in the cytosol. Glycerol-3-phosphate acyltransferase (C14:0) (EC 2.3.1.15), encoded by WP_036645946.1.
- Glycerol 3-phosphate + Palmitoyl-ACP (n-C16:0ACP) → 1-hexadecanoyl-sn-glycerol 3-phosphate + Acyl carrier protein in the cytosol. Glycerol-3-phosphate acyltransferase (C16:0) (EC 2.3.1.15), encoded by WP_036645946.1.
- Glycerol 3-phosphate + Cis-hexadec-9-enoyl-[acyl-carrier protein] (n-C16:1) → 1-hexadec-9-enoyl-sn-glycerol 3-phosphate + Acyl carrier protein in the cytosol. Glycerol-3-phosphate acyltransferase (C16:1) (EC 2.3.1.15), encoded by WP_036645946.1.
- Glycerol 3-phosphate + Octadecanoyl-ACP (n-C18:0ACP) → 1-octadecanoyl-sn-glycerol 3-phosphate + Acyl carrier protein in the cytosol. Glycerol-3-phosphate acyltransferase (C18:0) (EC 2.3.1.15), encoded by WP_036645946.1.
- Glycerol 3-phosphate + Cis-octadec-11-enoyl-[acyl-carrier protein] (n-C18:1) → 1-octadec-11-enoyl-sn-glycerol 3-phosphate + Acyl carrier protein in the cytosol. Glycerol-3-phosphate acyltransferase (C18:1) (EC 2.3.1.15), encoded by WP_036645946.1.
- Glycerol 3-phosphate + Nicotinamide adenine dinucleotide ⇌ Dihydroxyacetone phosphate + H+ + Nicotinamide adenine dinucleotide - reduced in the cytosol. Glycerol-3-phosphate dehydrogenase (NAD) (EC 1.1.1.94), encoded by WP_036650057.1.
- 2-tetradecanoyl-sn-glycerol 3-phosphate + H2O → Glycerol 3-phosphate + 2 H+ + Tetradecanoate (n-C14:0) in the cytosol. Lysophospholipase L2 (2-acylglycerophosphotidate, n-C14:0) (EC 3.1.1.5), no gene assigned.
- 2-hexadec-9-enoyl-sn-glycerol 3-phosphate + H2O → Glycerol 3-phosphate + 2 H+ + Hexadecenoate (n-C16:1) in the cytosol. Lysophospholipase L2 (2-acylglycerophosphotidate, n-C16:1), no gene assigned.
- 2-octadec-11-enoyl-sn-glycerol 3-phosphate + H2O → Glycerol 3-phosphate + 2 H+ + Octadecenoate (n-C18:1) in the cytosol. Lysophospholipase L2 (2-acylglycerophosphotidate, n-C18:1), no gene assigned.
- 2-Acyl-sn-glycero-3-phosphoglycerol (n-C18:1) + ATP + Octadecenoate (n-C18:1) → AMP + Phosphatidylglycerol (dioctadec-11-enoyl, n-C18:1) + Diphosphate in the cytosol. 2-acyl-glycerophospho-glycerol acyltransferase (n-C18:1), encoded by WP_052020451.1.
- 2-Acyl-sn-glycero-3-phosphoethanolamine (n-C12:0) + H2O → Dodecanoate (n-C12:0) + Sn-Glycero-3-phosphoethanolamine + H+ in the cytosol. Lysophospholipase L2 (2-acylglycerophosphoethanolamine, n-C12:0), no gene assigned.
- Sn-Glycero-3-phosphoethanolamine + H2O → Ethanolamine + Glycerol 3-phosphate + H+ in the cytosol. Glycerophosphodiester phosphodiesterase (Glycerophosphoethanolamine) (EC 3.1.4.46), encoded by WP_036646771.1.
- 2-Acyl-sn-glycero-3-phosphoethanolamine (n-C14:0) + H2O → Sn-Glycero-3-phosphoethanolamine + H+ + Tetradecanoate (n-C14:0) in the cytosol. Lysophospholipase L2 (2-acylglycerophosphoethanolamine, n-C14:0), no gene assigned.
- 2-Acyl-sn-glycero-3-phosphoethanolamine (n-C16:0) + H2O → Sn-Glycero-3-phosphoethanolamine + H+ + Hexadecanoate (n-C16:0) in the cytosol. Lysophospholipase L2 (2-acylglycerophosphoethanolamine, n-C16:0) (EC 3.1.1.5), encoded by WP_036645100.1.
- 2-Acyl-sn-glycero-3-phosphoglycerol (n-C16:0) + ATP + Hexadecanoate (n-C16:0) → AMP + Phosphatidylglycerol (dihexadecanoyl, n-C16:0) + Diphosphate in the cytosol. 2-acyl-glycerophospho-glycerol acyltransferase (n-C16:0), encoded by WP_052020451.1.
- 2-Acyl-sn-glycero-3-phosphoethanolamine (n-C16:1) + H2O → Sn-Glycero-3-phosphoethanolamine + H+ + Hexadecenoate (n-C16:1) in the cytosol. Lysophospholipase L2 (2-acylglycerophosphoethanolamine, n-C16:1), no gene assigned.
- 2-Acyl-sn-glycero-3-phosphoethanolamine (n-C18:0) + H2O → Sn-Glycero-3-phosphoethanolamine + H+ + Octadecanoate (n-C18:0) in the cytosol. Lysophospholipase L2 (2-acylglycerophosphoethanolamine, n-C18:0) (EC 3.1.1.5), encoded by WP_036645100.1.
- 2-Acyl-sn-glycero-3-phosphoglycerol (n-C18:1) + H2O → Glycerophosphoglycerol + H+ + Octadecenoate (n-C18:1) in the cytosol. Lysophospholipase L2 (2-acylglycerophosphoglycerol, n-C18:1), no gene assigned.
- Glycerophosphoglycerol + H2O → Glycerol + Glycerol 3-phosphate + H+ in the cytosol. Glycerophosphodiester phosphodiesterase (Glycerophosphoglycerol) (EC 3.1.4.46), encoded by WP_036646771.1.
- H2O + 1,2-dioctadecanoyl-sn-glycerol 3-phosphate → 1,2-Diacyl-sn-glycerol (dioctadecanoyl, n-C18:0) + Phosphate in the periplasm. Phosphatidate phosphatase (periplasmic, n-C18:0), no gene assigned.
- H2O + Phosphatidylglycerophosphate (dioctadec-11-enoyl, n-C18:1) → Phosphatidylglycerol (dioctadec-11-enoyl, n-C18:1) + Phosphate in the periplasm. Phosphatidylglycerol phosphate phosphatase (periplasm, n-C18:1) (EC 3.1.3.27), no gene assigned.
- H2O + Phosphatidylglycerol (dioctadec-11-enoyl, n-C18:1) → 2-Acyl-sn-glycero-3-phosphoglycerol (n-C18:1) + H+ + Octadecenoate (n-C18:1) in the periplasm. Phospholipase A1 (phosphatidylglycerol, n-C18:1) (periplasm), no gene assigned.
- H2O + 1,2-didodecanoyl-sn-glycerol 3-phosphate → 2-dodecanoyl-sn-glycerol 3-phosphate + Dodecanoate (n-C12:0) in the periplasm. Phospholipase A1 (phosphatidate, n-C12:0) (periplasm) (EC 3.1.1.32), no gene assigned.
- H2O + 1,2-ditetradecanoyl-sn-glycerol 3-phosphate → 2-tetradecanoyl-sn-glycerol 3-phosphate + Tetradecanoate (n-C14:0) in the periplasm. Phospholipase A1 (phosphatidate, n-C14:0) (periplasm) (EC 3.1.1.32), no gene assigned.
- H2O + 1,2-dihexadec-9-enoyl-sn-glycerol 3-phosphate → 2-hexadec-9-enoyl-sn-glycerol 3-phosphate + Hexadecenoate (n-C16:1) in the periplasm. Phospholipase A1 (phosphatidate, n-C16:1) (periplasm), no gene assigned.
- H2O + 1,2-dioctadec-11-enoyl-sn-glycerol 3-phosphate → 2-octadec-11-enoyl-sn-glycerol 3-phosphate + Octadecenoate (n-C18:1) in the periplasm. Phospholipase A1 (phosphatidate, n-C18:1) (periplasm), no gene assigned.
- H2O + Phosphatidylethanolamine (didodecanoyl, n-C12:0) → 2-Acyl-sn-glycero-3-phosphoethanolamine (n-C12:0) + Dodecanoate (n-C12:0) + H+ in the periplasm. Phospholipase A1 (phosphatidylethanolamine, n-C12:0) (periplasm), no gene assigned.
- H2O + Phosphatidylethanolamine (ditetradecanoyl, n-C14:0) → 2-Acyl-sn-glycero-3-phosphoethanolamine (n-C14:0) + H+ + Tetradecanoate (n-C14:0) in the periplasm. Phospholipase A1 (phosphatidylethanolamine, n-C14:0) (periplasm), no gene assigned.
- H2O + Phosphatidylethanolamine (ditetradec-7-enoyl, n-C14:1) → 2-Acyl-sn-glycero-3-phosphoethanolamine (n-C14:1) + H+ + Tetradecenoate (n-C14:1) in the periplasm. Phospholipase A1 (phosphatidylethanolamine, n-C14:1) (periplasm), no gene assigned.
- H2O + Phosphatidylethanolamine (dihexadecanoyl, n-C16:0) → 2-Acyl-sn-glycero-3-phosphoethanolamine (n-C16:0) + H+ + Hexadecanoate (n-C16:0) in the periplasm. Phospholipase A1 (phosphatidylethanolamine, n-C16:0) (periplasm) (EC 3.1.1.32), no gene assigned.
- H2O + Phosphatidylethanolamine (dihexadec-9enoyl, n-C16:1) → 2-Acyl-sn-glycero-3-phosphoethanolamine (n-C16:1) + H+ + Hexadecenoate (n-C16:1) in the periplasm. Phospholipase A1 (phosphatidylethanolamine, n-C16:1) (periplasm), no gene assigned.
- H2O + Phosphatidylethanolamine (dioctadecanoyl, n-C18:0) → 2-Acyl-sn-glycero-3-phosphoethanolamine (n-C18:0) + H+ + Octadecanoate (n-C18:0) in the periplasm. Phospholipase A1 (phosphatidylethanolamine, n-C18:0) (periplasm) (EC 3.1.1.32), no gene assigned.
- H2O + Phosphatidylglycerol (dihexadecanoyl, n-C16:0) → 2-Acyl-sn-glycero-3-phosphoglycerol (n-C16:0) + H+ + Hexadecanoate (n-C16:0) in the periplasm. Phospholipase A1 (phosphatidylglycerol, n-C16:0) (periplasm), no gene assigned.
- 1,2-Diacyl-sn-glycerol (ditetradec-7-enoyl, n-C14:1) + ATP → ADP + H+ + 1,2-ditetradec-7-enoyl-sn-glycerol 3-phosphate in the cytosol. Diacylglycerol kinase (n-C14:1), encoded by WP_036646630.1 or WP_036650651.1.
- H2O + 1,2-ditetradec-7-enoyl-sn-glycerol 3-phosphate → 1,2-Diacyl-sn-glycerol (ditetradec-7-enoyl, n-C14:1) + Phosphate in the cytosol. Phosphatidate phosphatase (n-C14:1), no gene assigned.

Genes: WP_052020451.1, WP_036645946.1, WP_036650047.1, WP_036650055.1, WP_036646630.1, WP_036650651.1, WP_036651546.1, WP_036650057.1, WP_036646771.1, WP_036645100.1, WP_036652455.1